Pathway: Drug metabolism - other enzymes - Cyprinodon variegatus (sheepshead minnow)
KEGG pathway cvg00983
Organism: Cyprinodon variegatus (sheepshead minnow) (Eukaryotes > Animals > Fishes > other Teleostei)
Projected from a reference pathway through KEGG orthologs, so not all of it need apply to this organism.
Class: Metabolism > Xenobiotics biodegradation and metabolism

Reactions:
- Capecitabine (JAN/USP/INN) => 5'-Deoxy-5-fluorocytidine. Capecitabine + H2O <=> 5'-Deoxy-5-fluorocytidine + 1-Pentanol + CO2 (R08220, EC 3.1.1.1). Catalysed by carboxylesterase 2: ces2b (107103788).
- 5'-Deoxy-5-fluorocytidine => Doxifluridine (JP19/INN). 5'-Deoxy-5-fluorocytidine + H2O <=> 5'-Deoxy-5-fluorouridine + Ammonia (R08221, EC 3.5.4.5). Catalysed by cytidine deaminase: 107083322, zgc:103586 (107095608).
- Doxifluridine (JP19/INN) => Fluorouracil (JP19/USP/INN). 5'-Deoxy-5-fluorouridine + Orthophosphate <=> 5-FU + 5-Deoxyribose-1-phosphate (R08222, EC 2.4.2.4). Catalysed by thymidine phosphorylase: tymp (107089065).
- Fluorouracil (JP19/USP/INN) => 5,6-Dihydro-5-fluorouracil. 5-FU + NADPH + H+ <=> 5,6-Dihydro-5-fluorouracil + NADP+ (R08226, EC 1.3.1.2). Catalysed by dihydropyrimidine dehydrogenase (NADP+): dpydb (107088605).
- 5,6-Dihydro-5-fluorouracil => alpha-Fluoro-beta-ureidopropionic acid. 5,6-Dihydro-5-fluorouracil + H2O <=> alpha-Fluoro-beta-ureidopropionic acid (R08227, EC 3.5.2.2). Catalysed by dihydropyrimidinase: dpys (107095555).
- alpha-Fluoro-beta-ureidopropionic acid => alpha-Fluoro-beta-alanine. alpha-Fluoro-beta-ureidopropionic acid + H2O <=> alpha-Fluoro-beta-alanine + CO2 + Ammonia (R08228, EC 3.5.1.6). Catalysed by beta-ureidopropionase: upb1 (107098782).
- Fluorouracil (JP19/USP/INN) <=> 5-Fluorouridine. 5-FU + alpha-D-Ribose 1-phosphate <=> 5-Fluorouridine + Orthophosphate (R08229, EC 2.4.2.3). Catalysed by uridine phosphorylase: upp2 (107087134), upp1 (107104502).
- 5-Fluorouridine => 5-Fluorouridine monophosphate. 5-Fluorouridine + ATP <=> 5-Fluorouridine monophosphate + ADP (R08232, EC 2.7.1.48). Catalysed by uridine kinase: uck2b (107083606), uckl1 (107087596), uck1 (107089765), uck2a (107091696), uckl1a (107095945), uckl1b (107096009), 107096377.
- 5-Fluorouridine monophosphate => 5-Fluorouridine diphosphate. ATP + 5-Fluorouridine monophosphate <=> ADP + 5-Fluorouridine diphosphate (R11891, EC 2.7.4.14). Catalysed by UMP-CMP kinase: cmpk1 (107102036).
- 5-Fluorouridine diphosphate => 5-Fluorodeoxyuridine diphosphate. 5-Fluorodeoxyuridine diphosphate + Thioredoxin disulfide + H2O <=> 5-Fluorouridine diphosphate + Thioredoxin (R11893, EC 1.17.4.1). Catalysed by ribonucleoside-diphosphate reductase subunit M1: 107096864, 107098236; ribonucleoside-diphosphate reductase subunit M2: rrm2b (107087851), 107089572, 107089587.
- 5-Fluorodeoxyuridine diphosphate => 5-Fluorodeoxyuridine triphosphate. ATP + 5-Fluorodeoxyuridine diphosphate <=> ADP + 5-Fluorodeoxyuridine triphosphate (R11895, EC 2.7.4.6). Catalysed by nucleoside-diphosphate kinase: 107080678, nme6 (107082754), 107085218, 107095137, nme7 (107097334), nme3 (107101190), 107104033.
- 5-Fluorodeoxyuridine triphosphate => 5-Fluorodeoxyuridine monophosphate. 5-Fluorodeoxyuridine triphosphate + H2O <=> 5-Fluorodeoxyuridine monophosphate + Diphosphate (R11896, EC 3.6.1.23). Catalysed by dUTP diphosphatase: dut (107085345).
- 5-Fluorodeoxyuridine monophosphate => 5-Fluorodeoxyuridine diphosphate. ATP + 5-Fluorodeoxyuridine monophosphate <=> ADP + 5-Fluorodeoxyuridine diphosphate (R11892, EC 2.7.4.14). Catalysed by UMP-CMP kinase: cmpk1.
- 5-Fluorouridine diphosphate => 5-Fluorouridine triphosphate. ATP + 5-Fluorouridine diphosphate <=> ADP + 5-Fluorouridine triphosphate (R11894, EC 2.7.4.6). Catalysed by nucleoside-diphosphate kinase: 107080678, nme6, 107085218, 107095137, nme7, nme3, 107104033.
- Fluorouracil (JP19/USP/INN) <=> Floxuridine (USP/INN). 5-FU + 2-Deoxy-D-ribose 1-phosphate <=> 5-Fluorodeoxyuridine + Orthophosphate (R08230, EC 2.4.2.4). Catalysed by thymidine phosphorylase: tymp.
- Floxuridine (USP/INN) => 5-Fluorodeoxyuridine monophosphate. 5-Fluorodeoxyuridine + ATP <=> 5-Fluorodeoxyuridine monophosphate + ADP (R08233, EC 2.7.1.21). Catalysed by thymidine kinase: tk2 (107088922), tk1 (107090772).
- Fluorouracil (JP19/USP/INN) => 5-Fluorouridine monophosphate. 5-FU + 5-Phospho-alpha-D-ribose 1-diphosphate <=> 5-Fluorouridine monophosphate + Diphosphate (R08231, EC 2.4.2.10). Catalysed by uridine monophosphate synthetase: umps (107092663).
- Mercaptopurine (INN) => 6-Thiourate. 6-Mercaptopurine + 2 H2O + 2 Oxygen <=> 6-Thiourate + 2 Hydrogen peroxide (R08235, EC 1.17.3.2). Catalysed by xanthine dehydrogenase/oxidase: xdh (107104320).
- Mercaptopurine (INN) => 6-Methylmercaptopurine. 6-Mercaptopurine + S-Adenosyl-L-methionine <=> 6-Methylmercaptopurine + S-Adenosyl-L-homocysteine (R08236, EC 2.1.1.67). Catalysed by thiopurine S-methyltransferase: tpmt (107102011).
- 6-Methylmercaptopurine => 6-Methylthiopurine 5'-monophosphate ribonucleotide. 6-Methylmercaptopurine + 5-Phospho-alpha-D-ribose 1-diphosphate <=> 6-Methylthiopurine 5'-monophosphate ribonucleotide + Diphosphate (R08238, EC 2.4.2.8). Catalysed by hypoxanthine phosphoribosyltransferase: hprt1 (107082363), hprt1l (107103617).
- Mercaptopurine (INN) => 6-Thioinosine-5'-monophosphate. 6-Mercaptopurine + 5-Phospho-alpha-D-ribose 1-diphosphate <=> 6-Thioinosine-5'-monophosphate + Diphosphate (R08237, EC 2.4.2.8). Catalysed by hypoxanthine phosphoribosyltransferase: hprt1, hprt1l.
- 6-Thioinosine-5'-monophosphate => 6-Methylthiopurine 5'-monophosphate ribonucleotide. 6-Thioinosine-5'-monophosphate + S-Adenosyl-L-methionine <=> 6-Methylthiopurine 5'-monophosphate ribonucleotide + S-Adenosyl-L-homocysteine (R08239, EC 2.1.1.67). Catalysed by thiopurine S-methyltransferase: tpmt.
- 6-Thioinosine-5'-monophosphate => 6-Thioxanthine 5'-monophosphate. 6-Thioinosine-5'-monophosphate + NAD+ + H2O <=> 6-Thioxanthine 5'-monophosphate + NADH + H+ (R08240, EC 1.1.1.205). Catalysed by IMP dehydrogenase: impdh1 (107089232), 107101173, impdh2 (107103283).
- 6-Thioxanthine 5'-monophosphate => 6-Thioguanosine monophosphate. 6-Thioxanthine 5'-monophosphate + ATP + L-Glutamine + H2O <=> 6-Thioguanosine monophosphate + AMP + Diphosphate + L-Glutamate (R08244, EC 6.3.5.2). Catalysed by GMP synthase (glutamine-hydrolysing): gmps (107096968).
- 6-Thioguanosine monophosphate => 6-Methylthioguanosine monophosphate. 6-Thioguanosine monophosphate + S-Adenosyl-L-methionine <=> 6-Methylthioguanosine monophosphate + S-Adenosyl-L-homocysteine (R08246, EC 2.1.1.67). Catalysed by thiopurine S-methyltransferase: tpmt.
- 6-Mercaptopurine ribonucleoside triphosphate => 6-Thioinosine-5'-monophosphate. 6-Mercaptopurine ribonucleoside triphosphate + H2O <=> 6-Thioinosine-5'-monophosphate + Diphosphate (R08243, EC 3.6.1.66). Catalysed by XTP/dITP diphosphohydrolase: itpa (107099743).
- Tioguanine (INN) => 6-Thioguanosine monophosphate. Thioguanine + 5-Phospho-alpha-D-ribose 1-diphosphate <=> 6-Thioguanosine monophosphate + Diphosphate (R08245, EC 2.4.2.8). Catalysed by hypoxanthine phosphoribosyltransferase: hprt1, hprt1l.
- Isoniazid (JP19/USP/INN) => N-Acetylisoniazid. Acetyl-CoA + Isoniazid <=> CoA + N-Acetylisoniazid (R08248, EC 2.3.1.5). Catalysed by arylamine N-acetyltransferase: 107088494.
- Acetylhydrazine => N,N'-Diacetylhydrazine. Acetyl-CoA + Acetylhydrazine <=> CoA + N,N'-Diacetylhydrazine (R08250, EC 2.3.1.5). Catalysed by arylamine N-acetyltransferase: 107088494.
- Hydrazine => Acetylhydrazine. Acetyl-CoA + Hydrazine <=> CoA + Acetylhydrazine (R11902, EC 2.3.1.5). Catalysed by arylamine N-acetyltransferase: 107088494.
- Hepatotoxins => R-S-Glutathione. Hepatotoxins + Glutathione <=> R-S-Glutathione (R11905, EC 2.5.1.18). Catalysed by glutathione S-transferase: mgst3a (107082612), gsta.1 (107084567), 107087486, 107088858, 107090275, 107092605, 107092608, 107092614, 107092615, mgst1 (107095232), mgst3b (107096417), mgst2 (107098614), 107098927, 107100815, 107102839, 107103957, 107104401, 107104992, 107105099.
- Irinotecan (INN) => SN-38. Irinotecan + H2O <=> SN-38 + 1,4'-Bipiperidine-1'-carboxylic acid (R08255, EC 3.1.1.1). Catalysed by carboxylesterase 2: ces2b.
- SN-38 => SN38 glucuronide. SN-38 + UDP-glucuronate <=> SN38 glucuronide + UDP (R08259, EC 2.4.1.17). Catalysed by glucuronosyltransferase: 107085178, 107085179, 107085180, 107085203, 107085204, 107086828, 107088251, 107088265, ugt5g1 (107095356), 107095599, 107099309, 107101850, 107102568, 107103711.
- SN38 glucuronide => SN-38. SN38 glucuronide + H2O <=> SN-38 + D-Glucuronate (R08260, EC 3.2.1.31). Catalysed by beta-glucuronidase: gusb (107090328).
- NPC => SN-38. NPC + H2O <=> SN-38 + 4-Amino-1-piperidinecarboxylic acid (R08258, EC 3.1.1.1). Catalysed by carboxylesterase 2: ces2b.
